Organism: Ananas comosus
Source: MapMan bin assignment (PLAZA 5.0)

Genes assigned to this bin (3):
- Aco008457
- Aco017436
- Aco018915

MapMan bin: Cell wall organisation > pectin > xylogalacturonan > biosynthesis > xylogalacturonan xylosyltransferase
Identifier: 21.3.4.1.1
Parent bin: Cell wall organisation > pectin > xylogalacturonan > biosynthesis
